One subsystem of EMBL GEMs Clostridium cylindrosporum DSM 605, a genome-scale metabolic model of Clostridium cylindrosporum DSM 605: 23 reactions and 8 genes.
The model file names no subsystems; reactions are grouped by the subsystem or pathway that their identifiers have in BiGG, VMH, KEGG or MetaCyc, so a group may be only a fragment of its pathway.

reaction | equation | compartment | EC | gene rule | PMID
Acetyl-CoA carboxylase | Acetyl-CoA + ATP + Bicarbonate → ADP + H+ + Malonyl-CoA + Phosphate | cytosol | 6.4.1.2 | WP_048569218.1 and WP_048569219.1 and WP_048569221.1 | -
Malonyl-CoA-ACP transacylase | Acyl carrier protein + Malonyl-CoA ⇌ CoA + Malonyl-[acyl-carrier protein] | cytosol | 2.3.1.86 | WP_048569223.1 and WP_048570911.1 | -
Beta-ketoacyl-ACP synthase | Acetyl-ACP + H+ + Malonyl-[acyl-carrier protein] → Acyl carrier protein + Acetoacetyl-ACP + CO2 | cytosol | 2.3.1.86 | WP_048569222.1 | -
Acetyl-CoA ACP transacylase | Acyl carrier protein + Acetyl-CoA ⇌ Acetyl-ACP + CoA | cytosol | 2.3.1.86 | WP_048569225.1 and WP_048570911.1 | -
Beta-ketoacyl-ACP synthase (2) | Acetyl-CoA + H+ + Malonyl-[acyl-carrier protein] → Acetoacetyl-ACP + CO2 + CoA | cytosol | 2.3.1.180 | WP_048569225.1 | -
3-cis-2-trans-enoyl-CoA isomerase | Tetradecenoyl-CoA (n-C14:1CoA) ⇌ Trans-Tetradec-2-enoyl-CoA | cytosol | 5.3.3.8 | WP_082141816.1 | -
3-cis-2-trans-enoyl-CoA isomerase | Octadecenoyl-CoA (n-C18:1CoA) ⇌ Trans-Octadec-2-enoyl-CoA | cytosol | 5.3.3.8 | WP_082141816.1 | -
3-hydroxyacyl-CoA dehydrogenase (acetoacetyl-CoA) | Acetoacetyl-CoA + H+ + NADH ⇌ (S)-3-Hydroxybutanoyl-CoA + NAD+ | cytosol | 1.1.1.35 | - | -
3-hydroxyacyl-CoA dehydrogenase (acetoacetyl-CoA) | (S)-3-Hydroxybutanoyl-CoA + NAD+ → Acetoacetyl-CoA + H+ + NADH | cytosol | 1.1.1.35 | WP_082141816.1 | -
3-hydroxyacyl-CoA dehydrogenase (3-oxohexanoyl-CoA) | 3-Oxohexanoyl-CoA + H+ + NADH ⇌ (S)-3-Hydroxyhexanoyl-CoA + NAD+ | cytosol | 1.1.1.35 | - | -
3-hydroxyacyl-CoA dehydrogenase (3-oxohexanoyl-CoA) | (S)-3-Hydroxyhexanoyl-CoA + NAD+ → 3-Oxohexanoyl-CoA + H+ + NADH | cytosol | 1.1.1.35 | WP_082141816.1 | -
3-hydroxyacyl-CoA dehydrogenase (3-oxooctanoyl-CoA) | 3-Oxooctanoyl-CoA + H+ + NADH ⇌ (S)-3-Hydroxyoctanoyl-CoA + NAD+ | cytosol | 1.1.1.35 | - | -
3-hydroxyacyl-CoA dehydrogenase (3-oxooctanoyl-CoA) | (S)-3-Hydroxyoctanoyl-CoA + NAD+ → 3-Oxooctanoyl-CoA + H+ + NADH | cytosol | 1.1.1.35 | WP_082141816.1 | -
3-hydroxyacyl-CoA dehydrogenase (3-oxodecanoyl-CoA) | 3-Oxodecanoyl-CoA + H+ + NADH ⇌ (S)-3-Hydroxydecanoyl-CoA + NAD+ | cytosol | 1.1.1.35 | - | -
3-hydroxyacyl-CoA dehydrogenase (3-oxodecanoyl-CoA) | (S)-3-Hydroxydecanoyl-CoA + NAD+ → 3-Oxodecanoyl-CoA + H+ + NADH | cytosol | 1.1.1.35 | WP_082141816.1 | -
3-hydroxyacyl-CoA dehydrogenase (3-oxododecanoyl-CoA) | 3-Oxododecanoyl-CoA + H+ + NADH ⇌ (S)-3-Hydroxydodecanoyl-CoA + NAD+ | cytosol | 1.1.1.35 | - | -
3-hydroxyacyl-CoA dehydrogenase (3-oxododecanoyl-CoA) | (S)-3-Hydroxydodecanoyl-CoA + NAD+ → 3-Oxododecanoyl-CoA + H+ + NADH | cytosol | 1.1.1.35 | WP_082141816.1 | -
3-hydroxyacyl-CoA dehydrogenase (3-oxotetradecanoyl-CoA) | 3-Oxotetradecanoyl-CoA + H+ + NADH ⇌ (S)-3-Hydroxytetradecanoyl-CoA + NAD+ | cytosol | 1.1.1.35 | - | -
3-hydroxyacyl-CoA dehydrogenase (3-oxotetradecanoyl-CoA) | (S)-3-Hydroxytetradecanoyl-CoA + NAD+ → 3-Oxotetradecanoyl-CoA + H+ + NADH | cytosol | 1.1.1.35 | WP_082141816.1 | -
3-hydroxyacyl-CoA dehydrogenase (3-oxohexadecanoyl-CoA) | 3-Oxohexadecanoyl-CoA + H+ + NADH ⇌ (S)-3-Hydroxyhexadecanoyl-CoA + NAD+ | cytosol | 1.1.1.35 | - | -
3-hydroxyacyl-CoA dehydrogenase (3-oxohexadecanoyl-CoA) | (S)-3-Hydroxyhexadecanoyl-CoA + NAD+ → 3-Oxohexadecanoyl-CoA + H+ + NADH | cytosol | 1.1.1.35 | WP_082141816.1 | -
3-hydroxyacyl-CoA dehydrogenase (3-oxooctadecanoyl-CoA), peroxisomal | 3-Oxooctadecanoyl-CoA + H+ + NADH ⇌ (S)-3-Hydroxyoctadecanoyl-CoA + NAD+ | cytosol | 1.1.1.35 | - | -
3-hydroxyacyl-CoA dehydrogenase (3-oxooctadecanoyl-CoA) | (S)-3-Hydroxyoctadecanoyl-CoA + NAD+ → 3-Oxooctadecanoyl-CoA + H+ + NADH | cytosol | 1.1.1.35 | WP_082141816.1 | -

Subsystem: Membrane Lipid Metabolism